A KEGG organism pathway
Organism: Sanguibacter biliveldensis (Prokaryotes > Bacteria > Actinomycetota > Sanguibacter)
Genes are placed on KEGG's reference pathway by orthology. The organism may not use every step.
Only part of this genome's gene assignments is listed here.

Reaction sequence 1
Step 1: UDP => dUDP. dUDP + Thioredoxin disulfide + H2O <=> Thioredoxin + UDP (R02018, EC 1.17.4.1). Catalysed by ribonucleoside-diphosphate reductase alpha chain: nrdE (SANBI_001007); ribonucleoside-diphosphate reductase beta chain: nrdF (SANBI_001008).
Step 2: dUDP <=> dUTP. ATP + dUDP <=> ADP + dUTP (R02331, EC 2.7.4.6). Catalysed by nucleoside-diphosphate kinase: ndk (SANBI_002349).
Step 3: dUTP => dUMP. dUTP + H2O <=> dUMP + Diphosphate (R02100, EC 3.6.1.23). Catalysed by dUTP diphosphatase: dut (SANBI_001537).
Step 4: dUMP => dTMP. dUMP + 5,10-Methylenetetrahydrofolate <=> Dihydrofolate + dTMP (R02101, EC 2.1.1.45). Catalysed by thymidylate synthase: SANBI_002287.
Step 5: dTMP => dTDP. ATP + dTMP <=> ADP + dTDP (R02094, EC 2.7.4.9). Catalysed by dTMP kinase: tmk (SANBI_003204).
Step 6: dTDP <=> dTTP. ATP + dTDP <=> ADP + dTTP (R02093, EC 2.7.4.6). Catalysed by nucleoside-diphosphate kinase: ndk.

Reaction sequence 2
Step 1: UMP <=> UDP. ATP + UMP <=> ADP + UDP (R00158, EC 2.7.4.22). Catalysed by uridylate kinase: pyrH (SANBI_002315).
Step 2: UDP <=> UTP. ATP + UDP <=> ADP + UTP (R00156, EC 2.7.4.6). Catalysed by nucleoside-diphosphate kinase: ndk.
Step 3: UTP => CTP. ATP + UTP + Ammonia <=> ADP + Orthophosphate + CTP (R00571, EC 6.3.4.2). Catalysed by CTP synthase: SANBI_002164. Alternatively: ATP + UTP + L-Glutamine + H2O <=> ADP + Orthophosphate + CTP + L-Glutamate (R00573, EC 6.3.4.2). Catalysed by CTP synthase: SANBI_002164.
Step 4: CTP <=> CDP. ATP + CDP <=> ADP + CTP (R00570, EC 2.7.4.6). Catalysed by nucleoside-diphosphate kinase: ndk.

Reaction sequence 3
Step 1: ADP => dADP. dADP + Thioredoxin disulfide + H2O <=> Thioredoxin + ADP (R02017, EC 1.17.4.1). Catalysed by ribonucleoside-diphosphate reductase alpha chain: nrdE; ribonucleoside-diphosphate reductase beta chain: nrdF.
Step 2: dADP => dATP. ATP + dADP <=> ADP + dATP (R01137, EC 2.7.4.6). Catalysed by nucleoside-diphosphate kinase: ndk.
Step 3: New starting compound: GDP => dGDP. dGDP + Thioredoxin disulfide + H2O <=> GDP + Thioredoxin (R02019, EC 1.17.4.1). Catalysed by ribonucleoside-diphosphate reductase alpha chain: nrdE; ribonucleoside-diphosphate reductase beta chain: nrdF.
Step 4: dGDP => dGTP. ATP + dGDP <=> ADP + dGTP (R01857, EC 2.7.4.6). Catalysed by nucleoside-diphosphate kinase: ndk.
Step 5: New starting compound: CDP => dCDP. dCDP + Thioredoxin disulfide + H2O <=> Thioredoxin + CDP (R02024, EC 1.17.4.1). Catalysed by ribonucleoside-diphosphate reductase alpha chain: nrdE; ribonucleoside-diphosphate reductase beta chain: nrdF.
Step 6: dCDP <=> dCTP. ATP + dCDP <=> ADP + dCTP (R02326, EC 2.7.4.6). Catalysed by nucleoside-diphosphate kinase: ndk.
Step 7: New starting compound: UDP => dUDP. Reaction R02018 (nrdE, nrdF), as in step 1 of reaction sequence 1.
Step 8: dUDP <=> dUTP. Reaction R02331 (ndk), as in step 2 of reaction sequence 1.

Reaction sequence 4
Step 1: L-Glutamine => Carbamoyl phosphate. 2 ATP + L-Glutamine + HCO3- + H2O <=> 2 ADP + Orthophosphate + L-Glutamate + Carbamoyl phosphate (R00575, EC 6.3.5.5). Catalysed by carbamoyl-phosphate synthase large subunit: carB (SANBI_001747), SANBI_002218; carbamoyl-phosphate synthase small subunit: carA (SANBI_001746).
Step 2: Carbamoyl phosphate => N-Carbamoyl-L-aspartate. Carbamoyl phosphate + L-Aspartate <=> Orthophosphate + N-Carbamoyl-L-aspartate (R01397, EC 2.1.3.2). Catalysed by aspartate carbamoyltransferase catalytic subunit: SANBI_001743.
Step 3: N-Carbamoyl-L-aspartate <=> (S)-Dihydroorotate. (S)-Dihydroorotate + H2O <=> N-Carbamoyl-L-aspartate (R01993, EC 3.5.2.3). Catalysed by dihydroorotase: SANBI_001744.
Step 4: (S)-Dihydroorotate <=> Orotate. (S)-Dihydroorotate + Quinone <=> Orotate + Hydroquinone (R01868, EC 1.3.5.2). Catalysed by dihydroorotate dehydrogenase: SANBI_001478.
Step 5: Orotate + 5-Phospho-alpha-D-ribose 1-diphosphate <=> Orotidine 5'-phosphate. Orotidine 5'-phosphate + Diphosphate <=> Orotate + 5-Phospho-alpha-D-ribose 1-diphosphate (R01870, EC 2.4.2.10). Catalysed by orotate phosphoribosyltransferase: pyrE (SANBI_003440).
Step 6: Orotidine 5'-phosphate => UMP. Orotidine 5'-phosphate <=> UMP + CO2 (R00965, EC 4.1.1.23). Catalysed by orotidine-5'-phosphate decarboxylase: pyrF (SANBI_001748).

Reaction sequence 5 (genes listed for only part of it)
Step 1: Uracil <=> 5,6-Dihydrouracil. Reaction R00978 or R00977.
Step 2: 5,6-Dihydrouracil <=> 3-Ureidopropionate. 5,6-Dihydrouracil + H2O <=> 3-Ureidopropionate (R02269, EC 3.5.2.2). Catalysed by dihydropyrimidinase: hydA (SANBI_002382).
Step 3: 3-Ureidopropionate => beta-Alanine. 3-Ureidopropionate + H2O <=> beta-Alanine + CO2 + Ammonia (R00905, EC 3.5.1.6). Catalysed by beta-ureidopropionase: SANBI_002383.
Step 4: New starting compound: Thymine <=> (R)-5,6-Dihydrothymine. Reaction R01415 or R11026.
Step 5: (R)-5,6-Dihydrothymine <=> (R)-3-Ureidoisobutyrate. (R)-5,6-Dihydrothymine + H2O <=> (R)-3-Ureidoisobutyrate (R03055, EC 3.5.2.2). Catalysed by dihydropyrimidinase: hydA.
Step 6: (R)-3-Ureidoisobutyrate => (R)-3-Amino-2-methylpropanoate. (R)-3-Ureidoisobutyrate + H2O <=> (R)-3-Amino-2-methylpropanoate + CO2 + Ammonia (R04666, EC 3.5.1.6). Catalysed by beta-ureidopropionase: SANBI_002383.

Further reactions
* Uracil => (Z)-3-Ureidoacrylate peracid. Uracil + Reduced FMN + Oxygen <=> (Z)-3-Ureidoacrylate peracid + FMN (R09936, EC 1.14.99.46). Catalysed by pyrimidine oxygenase: SANBI_000202.
* Uracil => UMP. UMP + Diphosphate <=> Uracil + 5-Phospho-alpha-D-ribose 1-diphosphate (R00966, EC 2.4.2.9). Catalysed by uracil phosphoribosyltransferase: upp (SANBI_000429); pyrimidine operon attenuation protein / uracil phosphoribosyltransferase: pyrR (SANBI_001742).
* UMP => Uridine. UMP + H2O <=> Uridine + Orthophosphate (R00963, EC 3.1.3.5). Catalysed by 5'-nucleotidase: SANBI_003438.
* Uridine => UMP. ATP + Uridine <=> ADP + UMP (R00964, EC 2.7.1.48). Catalysed by uridine kinase: SANBI_001219.
* Uridine => UMP. UTP + Uridine <=> UDP + UMP (R00967). Catalysed by uridine kinase: SANBI_001219.
* Uridine => UMP. GTP + Uridine <=> GDP + UMP (R00968, EC 2.7.1.48). Catalysed by uridine kinase: SANBI_001219.
* Uridine => UMP. ITP + Uridine <=> IDP + UMP (R00970). Catalysed by uridine kinase: SANBI_001219.
* Uridine => UMP. dGTP + Uridine <=> dGDP + UMP (R01880). Catalysed by uridine kinase: SANBI_001219.
* Uridine => UMP. dTTP + Uridine <=> dTDP + UMP (R02097). Catalysed by uridine kinase: SANBI_001219.
* Uridine => UMP. dCTP + Uridine <=> dCDP + UMP (R02327). Catalysed by uridine kinase: SANBI_001219.
* Uridine => UMP. dUTP + Uridine <=> dUDP + UMP (R02332). Catalysed by uridine kinase: SANBI_001219.
* dUMP => dUDP. ATP + dUMP <=> ADP + dUDP (R02098, EC 2.7.4.9). Catalysed by dTMP kinase: tmk.
* dUMP => Deoxyuridine. dUMP + H2O <=> Deoxyuridine + Orthophosphate (R02102, EC 3.1.3.5). Catalysed by 5'-nucleotidase: SANBI_003438.
* Deoxyuridine => dUMP. ATP + Deoxyuridine <=> ADP + dUMP (R02099, EC 2.7.1.21). Catalysed by thymidine kinase: SANBI_001264.
* Deoxyuridine <=> Uracil. Deoxyuridine + Orthophosphate <=> Uracil + 2-Deoxy-D-ribose 1-phosphate (R02484, EC 2.4.2.4). Catalysed by thymidine phosphorylase: SANBI_002513.
* dTMP => Thymidine. dTMP + H2O <=> Thymidine + Orthophosphate (R01569, EC 3.1.3.5). Catalysed by 5'-nucleotidase: SANBI_003438.
* Thymidine => dTMP. ATP + Thymidine <=> ADP + dTMP (R01567, EC 2.7.1.21). Catalysed by thymidine kinase: SANBI_001264.
* Thymidine <=> Thymine + 2-Deoxy-D-ribose 1-phosphate. Thymidine + Orthophosphate <=> Thymine + 2-Deoxy-D-ribose 1-phosphate (R01570, EC 2.4.2.4). Catalysed by thymidine phosphorylase: SANBI_002513.
* UTP => dUTP. UTP + Formate <=> dUTP + CO2 + H2O (R11635, EC 1.1.98.6). Catalysed by ribonucleoside-triphosphate reductase (formate): nrdD (SANBI_002098).
* Cytidine => CMP. ATP + Cytidine <=> ADP + CMP (R00513, EC 2.7.1.48). Catalysed by uridine kinase: SANBI_001219.
* CMP => Cytidine. CMP + H2O <=> Cytidine + Orthophosphate (R00511, EC 3.1.3.5). Catalysed by 5'-nucleotidase: SANBI_003438.
* Cytidine => CMP. UTP + Cytidine <=> UDP + CMP (R00516). Catalysed by uridine kinase: SANBI_001219.
* CMP <=> CDP. ATP + CMP <=> ADP + CDP (R00512, EC 2.7.4.25). Catalysed by CMP/dCMP kinase: cmk (SANBI_001947).
* dCMP => Deoxycytidine. dCMP + H2O <=> Deoxycytidine + Orthophosphate (R01664, EC 3.1.3.5). Catalysed by 5'-nucleotidase: SANBI_003438.
* dCMP <=> dCDP. ATP + dCMP <=> ADP + dCDP (R01665, EC 2.7.4.25). Catalysed by CMP/dCMP kinase: cmk.
* 2'-Deoxy-5-hydroxymethylcytidine-5'-diphosphate => 2'-Deoxy-5-hydroxymethylcytidine-5'-triphosphate. 2'-Deoxy-5-hydroxymethylcytidine-5'-diphosphate + ATP <=> 2'-Deoxy-5-hydroxymethylcytidine-5'-triphosphate + ADP (R00139, EC 2.7.4.6). Catalysed by nucleoside-diphosphate kinase: ndk.
* Deoxycytidine => Deoxyuridine. Deoxycytidine + H2O <=> Deoxyuridine + Ammonia (R02485, EC 3.5.4.5). Catalysed by cytidine deaminase: SANBI_002514.
* dCTP => dUTP. dCTP + H2O <=> dUTP + Ammonia (R02325, EC 3.5.4.13). Catalysed by dCTP deaminase: dcd (SANBI_003457).
* Cytidine => CMP. GTP + Cytidine <=> GDP + CMP (R00517, EC 2.7.1.48). Catalysed by uridine kinase: SANBI_001219.
* Cytidine => CMP. dATP + Cytidine <=> dADP + CMP (R01548). Catalysed by uridine kinase: SANBI_001219.
* Cytidine => Uridine. Cytidine + H2O <=> Uridine + Ammonia (R01878, EC 3.5.4.5). Catalysed by cytidine deaminase: SANBI_002514.
* Cytidine => CMP. dGTP + Cytidine <=> dGDP + CMP (R02091). Catalysed by uridine kinase: SANBI_001219.
* Cytidine => CMP. dCTP + Cytidine <=> dCDP + CMP (R02371). Catalysed by uridine kinase: SANBI_001219.
* Cytidine => CMP. dUTP + Cytidine <=> dUDP + CMP (R02372). Catalysed by uridine kinase: SANBI_001219.
* CTP => dCTP. CTP + Formate <=> dCTP + CO2 + H2O (R11636, EC 1.1.98.6). Catalysed by ribonucleoside-triphosphate reductase (formate): nrdD.

This pathway is Pyrimidine metabolism - Sanguibacter biliveldensis.
KEGG pathway sbil00240
Class: Metabolism > Nucleotide metabolism

Modules complete in this genome
* Pyrimidine ribonucleotide biosynthesis, UMP => UDP/UTP,CDP/CTP (M00052)
* Deoxyribonucleotide biosynthesis, ADP/GDP/CDP/UDP => dATP/dGTP/dCTP/dUTP (M00053)
* Pyrimidine deoxyribonucleotide biosynthesis, UDP => dTTP (M00938)
